Viral life cycle - HIV-1 - Sphaerotilus sulfidivorans
KEGG pathway snn03250
Organism: Sphaerotilus sulfidivorans (Prokaryotes > Bacteria > Betaproteobacteria > Sphaerotilus)
Derived from the reference map by orthology, which does not show that the pathway is active here.
Class: Genetic Information Processing > Information processing in viruses

## Genes
- EWH46_05805: peptidyl-prolyl cis-trans isomerase [K03767; EC 5.2.1.8]
